Organism: Cocos nucifera. Proteins placed by automatic annotation (unreviewed entries).

Sub-pathway: L-methionine from S-methyl-5-thio-alpha-D-ribose 1-phosphate
Step 1 of 6: S-methyl-5-thioribose-1-phosphate isomerase (EC 5.3.1.23). Genes: COCNU_15G003990 (A0A8K0IX48)
  5-(methylsulfanyl)-alpha-D-ribose 1-phosphate = 5-(methylsulfanyl)-D-ribulose 1-phosphate [RHEA:19989]

Pathway: L-methionine biosynthesis via salvage pathway (amino-acid biosynthesis) in Cocos nucifera.
